Coenzyme A biosynthesis in Larkinella rosea

Class: Cofactor biosynthesis. Proteins placed by automatic annotation (unreviewed entries).

Sub-pathway: CoA from (R)-pantothenate
Step 1 of 5: pantothenate kinase (EC 2.7.1.33). Genes: coaX (EHT25_13930, A0A3P1BUN4), coaX (EHT25_07025, A0A3P1C2J4)
  (R)-pantothenate + ATP = (R)-4'-phosphopantothenate + ADP + H(+) [RHEA:16373]
Step 3 of 5: phosphopantothenoylcysteine decarboxylase (EC 4.1.1.36); phosphopantothenate--cysteine ligase (CTP) (EC 6.3.2.5). Genes: coaBC (EHT25_06980, A0A3P1C2L2)
  N-[(R)-4-phosphopantothenoyl]-L-cysteine + H(+) = (R)-4'-phosphopantetheine + CO2 [RHEA:16793]
  (R)-4'-phosphopantothenate + L-cysteine + CTP = N-[(R)-4-phosphopantothenoyl]-L-cysteine + CMP + diphosphate + H(+) [RHEA:19397]
Step 4 of 5: pantetheine-phosphate adenylyltransferase (EC 2.7.7.3). Genes: coaD (EHT25_02940, A0A3P1C0J5)
  (R)-4'-phosphopantetheine + ATP + H(+) = 3'-dephospho-CoA + diphosphate [RHEA:19801]
Step 5 of 5: dephospho-CoA kinase (EC 2.7.1.24). Genes: coaE (EHT25_17360, A0A3P1BPE1)
  3'-dephospho-CoA + ATP = ADP + CoA + H(+) [RHEA:18245]
